Clusters of the STRING functional association network
Organism: Ornithorhynchus anatinus

Polymerase switching on the C-strand of the telomere, and Error-prone translesion synthesis: CHTF18, F7EMZ8_ORNAN, RAD17, STN1, POLI, TEN1, POLH, CHTF8, LIG1, F7FJN1_ORNAN, F6S2Y0_ORNAN, REV1, ATAD5, F7CRP1_ORNAN, F7CQ71_ORNAN, F6WX64_ORNAN, POLD2, POLD3, RFC2, FEN1, F7F484_ORNAN, DTL, REV3L, F6ZQP9_ORNAN, RFC1, POLE, POLE4, RFC4, PRIM2, POLE2, F6XC55_ORNAN, RFC3, F7B8L0_ORNAN, POLK, F6XP74_ORNAN, MAD2L2, F7BRC7_ORNAN, F6VQA8_ORNAN, F6QIT2_ORNAN, K7E8H6_ORNAN, POLE-2, ENSOANP00000029989, POLA2, K7EDP7_ORNAN, POLD1, K7EF39_ORNAN, K7EFV9_ORNAN, ENSOANP00000032425, K7EGE3_ORNAN, K7EIB3_ORNAN
DNA polymerase complex, and Ctf18 RFC-like complex: CHTF18, F7EMZ8_ORNAN, RAD17, POLI, POLH, CHTF8, LIG1, F7FJN1_ORNAN, F6S2Y0_ORNAN, REV1, ATAD5, F7CRP1_ORNAN, F7CQ71_ORNAN, F6WX64_ORNAN, POLD2, POLD3, RFC2, FEN1, F7F484_ORNAN, DTL, REV3L, F6ZQP9_ORNAN, RFC1, POLE, POLE4, RFC4, PRIM2, POLE2, F6XC55_ORNAN, RFC3, POLK, F6XP74_ORNAN, MAD2L2, F7BRC7_ORNAN, F6VQA8_ORNAN, F6QIT2_ORNAN, K7E8H6_ORNAN, POLE-2, ENSOANP00000029989, POLA2, POLD1, K7EF39_ORNAN, K7EFV9_ORNAN, ENSOANP00000032425, K7EIB3_ORNAN
Polymerase switching, and Epsilon DNA polymerase complex: CHTF18, RAD17, CHTF8, LIG1, F7FJN1_ORNAN, F6WX64_ORNAN, POLD2, POLD3, RFC2, FEN1, F7F484_ORNAN, RFC1, POLE, POLE4, RFC4, PRIM2, POLE2, F6XC55_ORNAN, RFC3, F6XP74_ORNAN, F7BRC7_ORNAN, F6VQA8_ORNAN, F6QIT2_ORNAN, K7E8H6_ORNAN, POLE-2, ENSOANP00000029989, POLA2, POLD1, K7EF39_ORNAN, K7EFV9_ORNAN, ENSOANP00000032425, K7EIB3_ORNAN
DNA replication initiation, and Delta DNA polymerase complex: LIG1, F6WX64_ORNAN, POLD2, POLD3, FEN1, F7F484_ORNAN, POLE, POLE4, PRIM2, POLE2, F6XC55_ORNAN, F7BRC7_ORNAN, POLE-2, POLD1, K7EF39_ORNAN, ENSOANP00000032425, K7EIB3_ORNAN
PCNA-Dependent Long Patch Base Excision Repair: LIG1, POLD2, POLD3, FEN1, POLE4, POLE2, F7BRC7_ORNAN, POLE-2, POLD1, K7EF39_ORNAN, ENSOANP00000032425
Delta DNA polymerase complex, and Purine-specific mismatch base pair DNA N-glycosylase activity: POLD2, POLD3, FEN1, F7BRC7_ORNAN, POLD1, K7EF39_ORNAN
DNA replication initiation: F6WX64_ORNAN, F7F484_ORNAN, POLE, PRIM2, F6XC55_ORNAN, K7EIB3_ORNAN
Ctf18 RFC-like complex: CHTF18, CHTF8, F7FJN1_ORNAN, RFC2, RFC1, RFC4, RFC3, F6XP74_ORNAN, F6VQA8_ORNAN, F6QIT2_ORNAN
DNA replication factor C complex: RFC2, RFC1, RFC4, RFC3, F6XP74_ORNAN
Error-prone translesion synthesis: F7EMZ8_ORNAN, POLI, POLH, F6S2Y0_ORNAN, REV1, F7CRP1_ORNAN, F7CQ71_ORNAN, REV3L, F6ZQP9_ORNAN, POLK, MAD2L2
impB/mucB/samB family: POLI, POLH, REV1, POLK, MAD2L2
GTP1/OBG, conserved site, and DRG Family Regulatory Proteins, Tma46: DRG2, RWDD1, DRG1, ZC3H15, RWDD1-2
Zeta DNA polymerase complex: F7EMZ8_ORNAN, F7CRP1_ORNAN, F7CQ71_ORNAN, REV3L, F6ZQP9_ORNAN
CST complex, and Alpha DNA polymerase:primase complex: STN1, TEN1, F7B8L0_ORNAN, K7EDP7_ORNAN, K7EGE3_ORNAN
Activation of the pre-replicative complex, and GINS complex: MCM10, ORC3, CLSPN, MCMDC2, ORC6, F7AUC8_ORNAN, F7AR20_ORNAN, DBF4, GINS4, MCM9-2, MCM2, MCM4, MCM6, ORC4, MCM8, MCM9, F6TS55_ORNAN, TIPIN, ORC2, WDHD1, MCM5, GINS2, GINS3, TIMELESS, F6S822_ORNAN, F7E3J1_ORNAN, CDC7, ORC5, F6WWQ7_ORNAN, CDC6, F7G0R7_ORNAN, ENSOANP00000029145, K7E8J2_ORNAN, MCM3, CDC45, K7ECA8_ORNAN, K7ECT5_ORNAN, K7ED41_ORNAN, GINS1
Activation of the pre-replicative complex: MCM10, ORC3, ORC6, F7AR20_ORNAN, DBF4, MCM2, MCM4, MCM6, ORC4, MCM8, MCM9, F6TS55_ORNAN, ORC2, MCM5, F7E3J1_ORNAN, CDC7, ORC5, CDC6, MCM3, CDC45, K7ECA8_ORNAN, K7ED41_ORNAN
CDC6 association with the ORC:origin complex, and MCM N-terminal domain: MCM10, ORC3, ORC6, MCM2, MCM4, MCM6, ORC4, F6TS55_ORNAN, ORC2, MCM5, F7E3J1_ORNAN, CDC7, ORC5, CDC6, MCM3, K7ECA8_ORNAN, K7ED41_ORNAN
CDC6 association with the ORC:origin complex, and MCM N-terminal domain: ORC3, MCM2, ORC4, F6TS55_ORNAN, ORC2, MCM5, F7E3J1_ORNAN, ORC5, CDC6, MCM3, K7ED41_ORNAN
Origin recognition complex: ORC3, MCM2, ORC4, F6TS55_ORNAN, ORC5, MCM3
Mixed, incl. GINS complex, and Replication fork arrest: CLSPN, F7AUC8_ORNAN, GINS4, TIPIN, WDHD1, GINS2, GINS3, TIMELESS, F6WWQ7_ORNAN, F7G0R7_ORNAN, ENSOANP00000029145
Mixed, incl. Replication fork arrest, and MCM P-loop domain: CLSPN, TIPIN, WDHD1, TIMELESS, F6WWQ7_ORNAN, ENSOANP00000029145
GINS complex: F7AUC8_ORNAN, GINS4, GINS2, GINS3, F7G0R7_ORNAN
Recycling of eIF2:GDP: EIF2B5, EIF2AK1, F6UV17_ORNAN, EIF2B3, EIF2S3, EIF2S2, EIF2B1, F7EK30_ORNAN, EIF2B4, EIF2S1, EIF2B2
Nonhomologous end joining complex, and APEX1-Independent Resolution of AP Sites via the Single Nucleotide Replacement Pathway: POLB, F6YGC6_ORNAN, F7DP90_ORNAN, WRN, F6PRV0_ORNAN, F7CL47_ORNAN, PRKDC, F6XLV7_ORNAN, F7EIW2_ORNAN, APTX, TDP1, TOP1MT, F6Y2M2_ORNAN, XRCC6, NEIL1, TOP2B, TOP1, XRCC4, DCLRE1C, F7EMU5_ORNAN, F6ZTJ0_ORNAN, NHEJ1, XRCC5, K7EGJ4_ORNAN, LIG3, TDP1-2, ENSOANP00000033065, PNKP
Nonhomologous end joining complex, and APEX1-Independent Resolution of AP Sites via the Single Nucleotide Replacement Pathway: POLB, F6YGC6_ORNAN, F7DP90_ORNAN, WRN, F6PRV0_ORNAN, F7CL47_ORNAN, PRKDC, F6XLV7_ORNAN, F7EIW2_ORNAN, APTX, F6Y2M2_ORNAN, XRCC6, NEIL1, XRCC4, DCLRE1C, F7EMU5_ORNAN, F6ZTJ0_ORNAN, NHEJ1, XRCC5, LIG3, ENSOANP00000033065, PNKP
Nonhomologous end joining complex: WRN, F6PRV0_ORNAN, F7CL47_ORNAN, PRKDC, F6XLV7_ORNAN, F7EIW2_ORNAN, XRCC6, DCLRE1C, NHEJ1, XRCC5
Ku70:Ku80 complex, and RQC domain: WRN, F6XLV7_ORNAN, F7EIW2_ORNAN, XRCC6, XRCC5
Nonhomologous end joining complex: F6PRV0_ORNAN, F7CL47_ORNAN, PRKDC, DCLRE1C, NHEJ1
APEX1-Independent Resolution of AP Sites via the Single Nucleotide Replacement Pathway: POLB, F6YGC6_ORNAN, F6Y2M2_ORNAN, NEIL1, F7EMU5_ORNAN, LIG3, PNKP
Recycling of eIF2:GDP: EIF2B5, EIF2S3, EIF2S2, EIF2B1, EIF2B4, EIF2S1
DNA topoisomerase I, and Tyrosyl-DNA phosphodiesterase: TDP1, TOP1MT, TOP2B, TOP1, TDP1-2
Fanconi Anemia Pathway, and DNA polymerase theta-like, helix-turn-helix domain: F7F164_ORNAN, F7F784_ORNAN, HELQ, F7BCL5_ORNAN, FANCB, POLQ, FANCA, WDR20, FAAP24, USP46, USP12, WDR48, FAN1, NUTF2, UBE2T, FANCL, ENSOANP00000021073, F7EQA8_ORNAN, FANCD2, F7G1P6_ORNAN, FANCI, F7F5D6_ORNAN, FANCG, K7EBA7_ORNAN, USP1, USP37
Mixed, incl. Fanconi anaemia nuclear complex, and Fanconi anaemia protein FancD2 nuclease: F7F164_ORNAN, F7F784_ORNAN, HELQ, F7BCL5_ORNAN, FANCB, POLQ, FANCA, FAAP24, FAN1, NUTF2, UBE2T, FANCL, ENSOANP00000021073, F7EQA8_ORNAN, FANCD2, FANCI, F7F5D6_ORNAN, FANCG, K7EBA7_ORNAN
Fanconi anaemia nuclear complex, and Fanconi anaemia protein FancD2 nuclease: F7F164_ORNAN, F7F784_ORNAN, FANCB, FANCA, FAAP24, FAN1, UBE2T, FANCL, FANCD2, FANCI, F7F5D6_ORNAN, FANCG, K7EBA7_ORNAN
Fanconi anaemia nuclear complex: FANCB, FANCA, FAAP24, FANCL, FANCG
Mixed, incl. Regulation of locomotion involved in locomotory behavior, and Deubiquitinase activator activity: WDR20, USP12, WDR48, F7G1P6_ORNAN, USP1
Cohesin Loading onto Chromatin, and Condensin complex: SMC3, F7GC95_ORNAN, NSMCE4A, F6SUV9_ORNAN, NCAPH, STAG2, STAG1, CTCF, RAD21, ESCO1, SMC5, NCAPG2, NCAPG, F6XVG2_ORNAN, F6SQB3_ORNAN, F6PGZ5_ORNAN, SMC1A, F7G6X2_ORNAN, NIPBL, F7EYL7_ORNAN, SMC6, SMC4, NSMCE1, F7BJI8_ORNAN, MAU2, F7DIW4_ORNAN, F6VMN2_ORNAN, NCAPD3, PDS5B, SMC1B, F6UWZ1_ORNAN, F7BN54_ORNAN, NSMCE2, F6QAF0_ORNAN, LOC100079565, F6RYS9_ORNAN, F6QXR9_ORNAN, F6YSA3_ORNAN, F6SHV1_ORNAN, PDS5A, F6SH16_ORNAN, ENSOANP00000028679, F6SE98_ORNAN, F6YVQ0_ORNAN, F6Y2T7_ORNAN, K7E994_ORNAN, K7EAM9_ORNAN, K7EEP5_ORNAN, K7EEV6_ORNAN, K7EF07_ORNAN, K7EFB0_ORNAN, NCAPH2, K7EGC6_ORNAN, K7EHL7_ORNAN, WAPL, K7EIB0_ORNAN
Cohesin Loading onto Chromatin, and Smc5-Smc6 complex: SMC3, F7GC95_ORNAN, NSMCE4A, F6SUV9_ORNAN, STAG2, STAG1, CTCF, RAD21, ESCO1, SMC5, F6XVG2_ORNAN, F6SQB3_ORNAN, F6PGZ5_ORNAN, SMC1A, F7G6X2_ORNAN, NIPBL, SMC6, NSMCE1, F7BJI8_ORNAN, MAU2, F7DIW4_ORNAN, PDS5B, SMC1B, F6UWZ1_ORNAN, NSMCE2, F6QAF0_ORNAN, LOC100079565, PDS5A, F6SH16_ORNAN, ENSOANP00000028679, F6SE98_ORNAN, F6Y2T7_ORNAN, K7EAM9_ORNAN, K7EEP5_ORNAN, K7EEV6_ORNAN, K7EF07_ORNAN, K7EFB0_ORNAN, WAPL, K7EIB0_ORNAN
Cohesin Loading onto Chromatin: SMC3, F7GC95_ORNAN, STAG2, STAG1, CTCF, RAD21, F6SQB3_ORNAN, SMC1A, F7G6X2_ORNAN, NIPBL, F7BJI8_ORNAN, MAU2, F7DIW4_ORNAN, PDS5B, SMC1B, F6UWZ1_ORNAN, F6QAF0_ORNAN, PDS5A, F6SH16_ORNAN, ENSOANP00000028679, F6SE98_ORNAN, F6Y2T7_ORNAN, K7EAM9_ORNAN, K7EEP5_ORNAN, K7EEV6_ORNAN, K7EFB0_ORNAN, WAPL, K7EIB0_ORNAN
Cohesin Loading onto Chromatin: SMC3, F7GC95_ORNAN, STAG2, STAG1, RAD21, SMC1A, F7G6X2_ORNAN, NIPBL, F7BJI8_ORNAN, MAU2, F7DIW4_ORNAN, PDS5B, SMC1B, F6UWZ1_ORNAN, F6QAF0_ORNAN, PDS5A, ENSOANP00000028679, F6SE98_ORNAN, K7EAM9_ORNAN, K7EEV6_ORNAN, K7EFB0_ORNAN, WAPL
